Hydrogen sulfide biosynthesis in Nocardioides jishulii

Class: Sulfur metabolism. Proteins placed by automatic annotation (unreviewed entries).

Sub-pathway: sulfite from sulfate
Step 2 of 3: adenylyl-sulfate kinase (EC 2.7.1.25). Genes: cysC (FC770_00515, A0A4U2YQN6)
  adenosine 5'-phosphosulfate + ATP = 3'-phosphoadenylyl sulfate + ADP + H(+) [RHEA:24152]
